A KEGG organism pathway
Organism: Cariama cristata (Red-legged seriema) (Eukaryotes > Animals > Birds > Cariamiformes)
The steps and any description are KEGG's general ones. This genome's genes are matched to them by orthology.

Reactions:
D-Glucose => D-Glucose 6-phosphate. ATP + D-Glucose <=> ADP + D-Glucose 6-phosphate (R00299, EC 2.7.1.1, 2.7.1.2). Catalysed by hexokinase: HK1 (104169031), 104169489, HKDC1 (104158540), HK2 (104167699); glucokinase: GCK (104166344).

Name of this pathway: Neomycin, kanamycin and gentamicin biosynthesis - Cariama cristata (Red-legged seriema)
KEGG pathway ccri00524
Class: Metabolism > Biosynthesis of other secondary metabolites
